A KEGG organism pathway
Organism: Microbacterium plantarum (Prokaryotes > Bacteria > Actinomycetota > Microbacterium)
Genes are placed on KEGG's reference pathway by orthology. The organism may not use every step.

## Reaction sequence 1
(1) Pyruvate => (S)-2-Acetolactate. (S)-2-Acetolactate + CO2 <=> 2 Pyruvate (R00226, EC 2.2.1.6). Catalysed by acetolactate synthase I/II/III large subunit: VC184_02970, VC184_06740; acetolactate synthase I/III small subunit: ilvN (VC184_06745).
(2) (S)-2-Acetolactate <=> 3-Hydroxy-3-methyl-2-oxobutanoic acid (R05071, EC 1.1.1.86). Catalysed by ketol-acid reductoisomerase: ilvC (VC184_06750).
(3) 3-Hydroxy-3-methyl-2-oxobutanoic acid <=> (R)-2,3-Dihydroxy-3-methylbutanoate. (R)-2,3-Dihydroxy-3-methylbutanoate + NADP+ <=> 3-Hydroxy-3-methyl-2-oxobutanoic acid + NADPH + H+ (R04440, EC 1.1.1.86). Catalysed by ketol-acid reductoisomerase: ilvC.
- Alternative to steps 2-3: (S)-2-Acetolactate => (R)-2,3-Dihydroxy-3-methylbutanoate. (R)-2,3-Dihydroxy-3-methylbutanoate + NADP+ <=> (S)-2-Acetolactate + NADPH + H+ (R04439, EC 1.1.1.86). Catalysed by ketol-acid reductoisomerase: ilvC.
(4) (R)-2,3-Dihydroxy-3-methylbutanoate => 3-Methyl-2-oxobutanoic acid. (R)-2,3-Dihydroxy-3-methylbutanoate <=> 3-Methyl-2-oxobutanoic acid + H2O (R04441, EC 4.2.1.9). Catalysed by dihydroxy-acid dehydratase: ilvD (VC184_06735).
(5) 3-Methyl-2-oxobutanoic acid => L-Valine. L-Valine + 2-Oxoglutarate <=> 3-Methyl-2-oxobutanoic acid + L-Glutamate (R01214, EC 2.6.1.42). Catalysed by branched-chain amino acid aminotransferase: VC184_06790.
(6) New starting compound: 2-Oxobutanoate => (S)-2-Aceto-2-hydroxybutanoate. Pyruvate + 2-Oxobutanoate <=> (S)-2-Aceto-2-hydroxybutanoate + CO2 (R08648, EC 2.2.1.6). Catalysed by acetolactate synthase I/II/III large subunit: VC184_02970, VC184_06740; acetolactate synthase I/III small subunit: ilvN.
(7) (S)-2-Aceto-2-hydroxybutanoate <=> (R)-3-Hydroxy-3-methyl-2-oxopentanoate (R05069, EC 1.1.1.86). Catalysed by ketol-acid reductoisomerase: ilvC.
(8) (R)-3-Hydroxy-3-methyl-2-oxopentanoate <=> (R)-2,3-Dihydroxy-3-methylpentanoate. (R)-2,3-Dihydroxy-3-methylpentanoate + NADP+ <=> (R)-3-Hydroxy-3-methyl-2-oxopentanoate + NADPH + H+ (R05068, EC 1.1.1.86). Catalysed by ketol-acid reductoisomerase: ilvC.
(9) (R)-2,3-Dihydroxy-3-methylpentanoate => (S)-3-Methyl-2-oxopentanoic acid. (R)-2,3-Dihydroxy-3-methylpentanoate <=> (S)-3-Methyl-2-oxopentanoic acid + H2O (R05070, EC 4.2.1.9). Catalysed by dihydroxy-acid dehydratase: ilvD.
(10) (S)-3-Methyl-2-oxopentanoic acid => L-Isoleucine. L-Isoleucine + 2-Oxoglutarate <=> (S)-3-Methyl-2-oxopentanoic acid + L-Glutamate (R02199, EC 2.6.1.42). Catalysed by branched-chain amino acid aminotransferase: VC184_06790.

## Reaction sequence 2
(1) 3-Methyl-2-oxobutanoic acid + Acetyl-CoA => alpha-Isopropylmalate. alpha-Isopropylmalate + CoA <=> Acetyl-CoA + 3-Methyl-2-oxobutanoic acid + H2O (R01213, EC 2.3.3.13). Catalysed by 2-isopropylmalate synthase: leuA (VC184_07770).
(2) alpha-Isopropylmalate <=> (2R,3S)-3-Isopropylmalate. alpha-Isopropylmalate <=> 2-Isopropylmaleate + H2O (R03968, EC 4.2.1.33). Catalysed by 3-isopropylmalate/(R)-2-methylmalate dehydratase large subunit: leuC (VC184_06915); 3-isopropylmalate/(R)-2-methylmalate dehydratase small subunit: leuD (VC184_06920). Then: (2R,3S)-3-Isopropylmalate <=> 2-Isopropylmaleate + H2O (R04001, EC 4.2.1.33). Catalysed by 3-isopropylmalate/(R)-2-methylmalate dehydratase large subunit: leuC; 3-isopropylmalate/(R)-2-methylmalate dehydratase small subunit: leuD.
(3) (2R,3S)-3-Isopropylmalate => 4-Methyl-2-oxopentanoate. (2R,3S)-3-Isopropylmalate + NAD+ <=> (2S)-2-Isopropyl-3-oxosuccinate + NADH + H+ (R04426, EC 1.1.1.85). Catalysed by 3-isopropylmalate dehydrogenase: VC184_06785. Then: 4-Methyl-2-oxopentanoate + CO2 <=> (2S)-2-Isopropyl-3-oxosuccinate (R01652). Non-enzymatic.

## Reaction sequence 3 (genes listed for only part of it)
(1) Pyruvate => (R)-2-Methylmalate. Reaction R07399. No gene is listed for this step.
(2) (R)-2-Methylmalate => 2-Methylmaleate. (R)-2-Methylmalate <=> 2-Methylmaleate + H2O (R03896, EC 4.2.1.35). Catalysed by 3-isopropylmalate/(R)-2-methylmalate dehydratase large subunit: leuC; 3-isopropylmalate/(R)-2-methylmalate dehydratase small subunit: leuD.
(3) 2-Methylmaleate => D-erythro-3-Methylmalate. 2-Methylmaleate + H2O <=> D-erythro-3-Methylmalate (R03898, EC 4.2.1.35). Catalysed by 3-isopropylmalate/(R)-2-methylmalate dehydratase large subunit: leuC; 3-isopropylmalate/(R)-2-methylmalate dehydratase small subunit: leuD.
(4) D-erythro-3-Methylmalate => 2-Oxobutanoate. 2-Oxobutanoate + CO2 + NADH + H+ <=> D-erythro-3-Methylmalate + NAD+ (R00994, EC 1.1.1.85). Catalysed by 3-isopropylmalate dehydrogenase: VC184_06785.

## Further reactions
- L-Threonine => 2-Oxobutanoate. L-Threonine <=> 2-Oxobutanoate + Ammonia (R00996, EC 4.3.1.19). Catalysed by threonine dehydratase: ilvA (VC184_08630).
- 3-Methyl-2-oxobutanoic acid <=> L-Valine. L-Valine + Pyruvate <=> 3-Methyl-2-oxobutanoic acid + L-Alanine (R01215, EC 2.6.1.66). Catalysed by alanine-synthesizing transaminase: VC184_11920.
- 3-Methyl-2-oxobutanoic acid => L-Valine. L-Valine + H2O + NAD+ <=> 3-Methyl-2-oxobutanoic acid + Ammonia + NADH + H+ (R01434, EC 1.4.1.9). Catalysed by leucine dehydrogenase: VC184_09575.
- (S)-3-Methyl-2-oxopentanoic acid => L-Isoleucine. L-Isoleucine + NAD+ + H2O <=> (S)-3-Methyl-2-oxopentanoic acid + Ammonia + NADH + H+ (R02196, EC 1.4.1.9). Catalysed by leucine dehydrogenase: VC184_09575.
- L-Leucine <=> 4-Methyl-2-oxopentanoate. L-Leucine + H2O + NAD+ <=> 4-Methyl-2-oxopentanoate + Ammonia + NADH + H+ (R01088, EC 1.4.1.9). Catalysed by leucine dehydrogenase: VC184_09575.
- L-Leucine <=> 4-Methyl-2-oxopentanoate. L-Leucine + 2-Oxoglutarate <=> 4-Methyl-2-oxopentanoate + L-Glutamate (R01090, EC 2.6.1.42). Catalysed by branched-chain amino acid aminotransferase: VC184_06790.

## Compounds on the reference map, across all species
Pyruvate; Acetyl-CoA; 2-Oxobutanoate; L-Leucine; 3-Methyl-2-oxobutanoic acid; L-Valine; L-Threonine; 4-Methyl-2-oxopentanoate; L-Isoleucine; (S)-3-Methyl-2-oxopentanoic acid; 2-Methylmaleate; alpha-Isopropylmalate; (R)-2-Methylmalate; 2-Isopropylmaleate; 3-Hydroxy-3-methyl-2-oxobutanoic acid; (2S)-2-Isopropyl-3-oxosuccinate; (R)-2,3-Dihydroxy-3-methylbutanoate; (2R,3S)-3-Isopropylmalate; (S)-2-Aceto-2-hydroxybutanoate; (R)-2,3-Dihydroxy-3-methylpentanoate; (S)-2-Acetolactate; D-erythro-3-Methylmalate; (R)-3-Hydroxy-3-methyl-2-oxopentanoate

Name of this pathway: Valine, leucine and isoleucine biosynthesis - Microbacterium plantarum
KEGG pathway mpln00290
Class: Metabolism > Amino acid metabolism

## Modules complete in this genome
- Valine/isoleucine biosynthesis, pyruvate => valine / 2-oxobutanoate => isoleucine (M00019)
- Isoleucine biosynthesis, threonine => 2-oxobutanoate => isoleucine (M00570)
- Leucine biosynthesis, 2-oxoisovalerate => 2-oxoisocaproate (M00432)

## Related pathways
- Glycine, serine and threonine metabolism; Valine, leucine and isoleucine degradation; Pyruvate metabolism
